# Fatty acid degradation - Candidatus Pelagibacter giovannonii
KEGG pathway peg00071
Organism: Candidatus Pelagibacter giovannonii (Prokaryotes > Bacteria > Alphaproteobacteria > Pelagibacter)
The steps and any description are KEGG's general ones. This genome's genes are matched to them by orthology.
Class: Metabolism > Lipid metabolism

Reactions:
* (S)-3-Hydroxyhexadecanoyl-CoA <=> 3-Oxopalmitoyl-CoA. (S)-3-Hydroxyhexadecanoyl-CoA + NAD+ <=> 3-Oxopalmitoyl-CoA + NADH + H+ (R04737, EC 1.1.1.35). Catalysed by 3-hydroxyacyl-CoA dehydrogenase: E5R92_06585.
* (S)-3-Hydroxytetradecanoyl-CoA <=> 3-Oxotetradecanoyl-CoA. (S)-3-Hydroxytetradecanoyl-CoA + NAD+ <=> 3-Oxotetradecanoyl-CoA + NADH (R04739, EC 1.1.1.35). Catalysed by 3-hydroxyacyl-CoA dehydrogenase: E5R92_06585.
* (S)-3-Hydroxydodecanoyl-CoA <=> 3-Oxododecanoyl-CoA. (S)-3-Hydroxydodecanoyl-CoA + NAD+ <=> 3-Oxododecanoyl-CoA + NADH + H+ (R04741, EC 1.1.1.35). Catalysed by 3-hydroxyacyl-CoA dehydrogenase: E5R92_06585.
* (S)-Hydroxydecanoyl-CoA <=> 3-Oxodecanoyl-CoA. (S)-Hydroxydecanoyl-CoA + NAD+ <=> 3-Oxodecanoyl-CoA + NADH + H+ (R04743, EC 1.1.1.35). Catalysed by 3-hydroxyacyl-CoA dehydrogenase: E5R92_06585.
* (S)-3-Hydroxyoctanoyl-CoA <=> 3-Oxooctanoyl-CoA. (S)-3-Hydroxyoctanoyl-CoA + NAD+ <=> 3-Oxooctanoyl-CoA + NADH + H+ (R04745, EC 1.1.1.35). Catalysed by 3-hydroxyacyl-CoA dehydrogenase: E5R92_06585.
* (S)-Hydroxyhexanoyl-CoA <=> 3-Oxohexanoyl-CoA. (S)-Hydroxyhexanoyl-CoA + NAD+ <=> 3-Oxohexanoyl-CoA + NADH + H+ (R04748, EC 1.1.1.35). Catalysed by 3-hydroxyacyl-CoA dehydrogenase: E5R92_06585.
* 3-Oxohexanoyl-CoA <=> Butanoyl-CoA + Acetyl-CoA. Acetyl-CoA + Butanoyl-CoA <=> CoA + 3-Oxohexanoyl-CoA (R01177, EC 2.3.1.9). Catalysed by acetyl-CoA C-acetyltransferase: E5R92_04165.
* (S)-3-Hydroxybutanoyl-CoA <=> Acetoacetyl-CoA. (S)-3-Hydroxybutanoyl-CoA + NAD+ <=> Acetoacetyl-CoA + NADH + H+ (R01975, EC 1.1.1.35). Catalysed by 3-hydroxyacyl-CoA dehydrogenase: E5R92_06585.
* Acetoacetyl-CoA <=> Acetyl-CoA. 2 Acetyl-CoA <=> CoA + Acetoacetyl-CoA (R00238, EC 2.3.1.9). Catalysed by acetyl-CoA C-acetyltransferase: E5R92_04165.
* Hexadecanoic acid <=> Palmitoyl-CoA. ATP + Hexadecanoic acid + CoA <=> AMP + Palmitoyl-CoA + Diphosphate (R01280, EC 6.2.1.3). Catalysed by long-chain-fatty-acid---CoA ligase: E5R92_04200.
* Aldehyde <=> Fatty acid. Aldehyde + NAD+ + H2O <=> Fatty acid + NADH + H+ (R00631, EC 1.2.1.3). Catalysed by aldehyde dehydrogenase (NAD+): E5R92_01665, E5R92_06610.

Modules complete in this genome:
* beta-Oxidation, acyl-CoA synthesis (M00086)
